Organism: Brevibacterium casei S18. Proteins placed by automatic annotation (unreviewed entries).

Member: purine-nucleoside phosphorylase (EC 2.4.2.1). Genes: C272_03725 (K9ARG3)
  a purine 2'-deoxy-D-ribonucleoside + phosphate = a purine nucleobase + 2-deoxy-alpha-D-ribose 1-phosphate [RHEA:36431]

Pathway: purine nucleoside salvage (purine metabolism) in Brevibacterium casei S18.
